One subsystem of EMBL GEMs Nitritalea halalkaliphila LW7, a genome-scale metabolic model of Nitritalea halalkaliphila LW7: 8 reactions and 5 genes.
The model file names no subsystems; reactions are grouped by the subsystem or pathway that their identifiers have in BiGG, VMH, KEGG or MetaCyc, so a group may be only a fragment of its pathway.

1. Gamma glutamyltransferase, EC 3.4.19, 3.4.19.13
   Reduced glutathione + H2O <-> Cys-Gly + L-Glutamate  (extracellular space)
   Genes: WP_009053122.1

2. Imidazole glycerol 3 phosphate synthase, EC 2.4.2.-, 4.1.3.-, 4.3.2.
   L-Glutamine + 5-[(5-phospho-1-deoxyribulos-1-ylamino)methylideneamino]-1-(5-phosphoribosyl)imidazole-4-carboxamide -> 5-Amino-1-(5-Phospho-D-ribosyl)imidazole-4-carboxamide + D-erythro-1-(Imidazol-4-yl)glycerol 3-phosphate + L-Glutamate + 2 H+  (cytosol)
   Genes: WP_009057068.1

3. Histidinol phosphate transaminase, EC 2.6.1.9
   L-Glutamate + 3-(Imidazol-4-yl)-2-oxopropyl phosphate -> 2-Oxoglutarate + H+ + L-Histidinol phosphate  (cytosol)
   Genes: WP_009054710.1

4. Methylmalonate semialdehyde dehydrogenase  acylating
   CoA + NAD+ + S Methylmalonate semialdehyde -> CO2 + NADH + Propanoyl-CoA  (cytosol)

5. O succinylhomoserine lyase  methanethiol, EC 4.2.99.9
   O-Succinyl-L-homoserine + Methanethiol -> H+ + L-Methionine + Succinate  (cytosol)

6. L methionine S oxide reductase  H2O2
   Hydrogen peroxide + L-Methionine -> H2O + L Methionine S oxide  (cytosol)
   Genes: WP_009053686.1

7. L methionine S oxide reductase  trdrd, EC 1.8.4.13, 1.8.4.14
   Reduced thioredoxin + L Methionine S oxide -> H2O + L-Methionine + Oxidized thioredoxin  (cytosol)
   Genes: WP_009053686.1

8. Tryptophanase  L cysteine, EC 4.4.1.1, 4.4.1.28, 4.4.1.8
   L-Cysteine + H2O -> H+ + Hydrogen sulfide + Ammonium + Pyruvate  (cytosol)
   Genes: WP_009053263.1

Genes: WP_009053122.1, WP_009054710.1, WP_009057068.1, WP_009053686.1, WP_009053263.1

Subsystem: Amino acids and related molecules